L-arginine biosynthesis in Alistipes communis

Class: Amino-acid biosynthesis. Proteins placed by automatic annotation (unreviewed entries).

Sub-pathway: N(2)-acetyl-L-ornithine from L-glutamate
Step 2 of 4: acetylglutamate kinase (EC 2.7.2.8). Genes: argB (A5CBH24_16690, A0A4Y1WVU4)
  N-acetyl-L-glutamate + ATP = N-acetyl-L-glutamyl 5-phosphate + ADP [RHEA:14629]
Step 3 of 4: N-acetyl-gamma-glutamyl-phosphate reductase (EC 1.2.1.38). Genes: argC (A5CBH24_16730, A0A3D3YMC9)
  N-acetyl-L-glutamate 5-semialdehyde + phosphate + NADP(+) = N-acetyl-L-glutamyl 5-phosphate + NADPH + H(+) [RHEA:21588]

Sub-pathway: carbamoyl phosphate from bicarbonate
Step 1 of 1: carbamoyl-phosphate synthase (glutamine-hydrolyzing) (EC 6.3.5.5). Genes: carA (A5CBH24_14880, A0A4Y1WTY6)
  hydrogencarbonate + L-glutamine + 2 ATP + H2O = carbamoyl phosphate + L-glutamate + 2 ADP + phosphate + 2 H(+) [RHEA:18633]
  L-glutamine + H2O = L-glutamate + NH4(+) [RHEA:15889]
Step 1 of 1: carbamoyl-phosphate synthase (glutamine-hydrolyzing) (EC 6.3.5.5); carbamoyl-phosphate synthase (ammonia) (EC 6.3.4.16). Genes: carB (A5CBH24_14890, A0A4Y1WV98)
  hydrogencarbonate + L-glutamine + 2 ATP + H2O = carbamoyl phosphate + L-glutamate + 2 ADP + phosphate + 2 H(+) [RHEA:18633]
  hydrogencarbonate + NH4(+) + 2 ATP = carbamoyl phosphate + 2 ADP + phosphate + 2 H(+) [RHEA:18029]

Sub-pathway: L-arginine from L-ornithine and carbamoyl phosphate
Step 3 of 3: argininosuccinate lyase (EC 4.3.2.1). Genes: argH (A5CBH24_16670, A0A4Y1WV87)
  2-(N(omega)-L-arginino)succinate = fumarate + L-arginine [RHEA:24020]

Not placed at a step:
Member: N-succinylornithine carbamoyltransferase (EC 2.1.3.11). Genes: argF' (A5CBH24_16700, A0A4Y1WTY0)
  N(2)-succinyl-L-ornithine + carbamoyl phosphate = N(2)-succinyl-L-citrulline + phosphate + H(+) [RHEA:25884]
Other members. Genes: A5CBH24_16740 (A0A4Y1XM59)
